N-acetylmuramate degradation in Flavobacterium branchiophilum FL-15

Class: Amino-sugar metabolism. Proteins placed by automatic annotation (unreviewed entries).

Member: N-acetylmuramic acid 6-phosphate etherase (EC 4.2.1.126). Genes: murQ (FBFL15_1944, G2Z241)
  N-acetyl-D-muramate 6-phosphate + H2O = N-acetyl-D-glucosamine 6-phosphate + (R)-lactate [RHEA:26410]
